A KEGG organism pathway
Organism: Cellulomonas fimi (Prokaryotes > Bacteria > Actinomycetota > Cellulomonas)
Genes are placed on KEGG's reference pathway by orthology. The organism may not use every step.

Reaction sequence 1
(1) 5-(2-Hydroxyethyl)-4-methylthiazole => 4-Methyl-5-(2-phosphooxyethyl)thiazole. ATP + 5-(2-Hydroxyethyl)-4-methylthiazole <=> ADP + 4-Methyl-5-(2-phosphooxyethyl)thiazole (R04448, EC 2.7.1.50). Catalysed by hydroxyethylthiazole kinase: Celf_1655.
(2) New starting compound: 4-Amino-5-hydroxymethyl-2-methylpyrimidine => 4-Amino-2-methyl-5-(phosphooxymethyl)pyrimidine. ATP + 4-Amino-5-hydroxymethyl-2-methylpyrimidine <=> ADP + 4-Amino-2-methyl-5-(phosphooxymethyl)pyrimidine (R03471, EC 2.7.1.49). Catalysed by hydroxymethylpyrimidine/phosphomethylpyrimidine kinase: Celf_1657.
(3) 4-Amino-2-methyl-5-(phosphooxymethyl)pyrimidine => 4-Amino-5-hydroxymethyl-2-methylpyrimidine diphosphate. ATP + 4-Amino-2-methyl-5-(phosphooxymethyl)pyrimidine <=> ADP + 4-Amino-5-hydroxymethyl-2-methylpyrimidine diphosphate (R04509, EC 2.7.4.7). Catalysed by hydroxymethylpyrimidine/phosphomethylpyrimidine kinase: Celf_1657.
(4) 4-Amino-5-hydroxymethyl-2-methylpyrimidine diphosphate + 4-Methyl-5-(2-phosphooxyethyl)thiazole => Thiamin monophosphate. 4-Amino-5-hydroxymethyl-2-methylpyrimidine diphosphate + 4-Methyl-5-(2-phosphooxyethyl)thiazole <=> Diphosphate + Thiamin monophosphate (R03223, EC 2.5.1.3). Catalysed by thiamine-phosphate pyrophosphorylase: Celf_1656.

Reaction sequence 2 (genes listed for only part of it)
(1) Glycine + NAD+ => ADP-5-ethyl-4-methylthiazole-2-carboxylate. Reaction R12026. No gene is listed for this step.
(2) ADP-5-ethyl-4-methylthiazole-2-carboxylate => 2-(2-Carboxy-4-methylthiazol-5-yl)ethyl phosphate. Reaction R10711. No gene is listed for this step.
(3) New starting compound: Aminoimidazole ribotide => 4-Amino-2-methyl-5-(phosphooxymethyl)pyrimidine. Reaction R03472. No gene is listed for this step.
(4) 4-Amino-2-methyl-5-(phosphooxymethyl)pyrimidine => 4-Amino-5-hydroxymethyl-2-methylpyrimidine diphosphate. Reaction R04509 (Celf_1657), as in step 3 of reaction sequence 1.
(5) 4-Amino-5-hydroxymethyl-2-methylpyrimidine diphosphate + 2-(2-Carboxy-4-methylthiazol-5-yl)ethyl phosphate => Thiamin monophosphate. 4-Amino-5-hydroxymethyl-2-methylpyrimidine diphosphate + 2-(2-Carboxy-4-methylthiazol-5-yl)ethyl phosphate <=> Thiamin monophosphate + Diphosphate + CO2 (R10712, EC 2.5.1.3). Catalysed by thiamine-phosphate pyrophosphorylase: Celf_1656.
(6) Thiamin monophosphate => Thiamin diphosphate. ATP + Thiamin monophosphate <=> ADP + Thiamin diphosphate (R00617, EC 2.7.4.16). Catalysed by thiamine-monophosphate kinase: Celf_2449.

Further reactions
  Thiamin monophosphate => Thiamine. Thiamin monophosphate + H2O <=> Thiamine + Orthophosphate (R02135, EC 3.1.3.1, 3.1.3.100). Catalysed by alkaline phosphatase: Celf_2549; ribosome biogenesis GTPase / thiamine phosphate phosphatase: Celf_2667, Celf_3185.
  Thiamin diphosphate => Thiamin monophosphate. Thiamin diphosphate + H2O <=> Thiamin monophosphate + Orthophosphate (R00615, EC 3.6.1.-). Catalysed by ribosome biogenesis GTPase / thiamine phosphate phosphatase: Celf_2667, Celf_3185.
  Thiamin diphosphate => Thiamin triphosphate. Thiamin diphosphate + ADP <=> Thiamin triphosphate + AMP (R11319, EC 2.7.4.3). Catalysed by adenylate kinase: Celf_1022.
  D-Glyceraldehyde 3-phosphate + Pyruvate => 1-Deoxy-D-xylulose 5-phosphate. Pyruvate + D-Glyceraldehyde 3-phosphate <=> 1-Deoxy-D-xylulose 5-phosphate + CO2 (R05636, EC 2.2.1.7). Catalysed by 1-deoxy-D-xylulose-5-phosphate synthase: Celf_2132.
  [Enzyme]-cysteine + L-Cysteine => [Enzyme]-S-sulfanylcysteine. [Enzyme]-cysteine + L-Cysteine <=> [Enzyme]-S-sulfanylcysteine + L-Alanine (R07460, EC 2.8.1.7). Catalysed by cysteine desulfurase: Celf_2191, Celf_2755.

The pathway described above: Thiamine metabolism - Cellulomonas fimi
KEGG pathway cfi00730
Class: Metabolism > Metabolism of cofactors and vitamins

Modules complete in this genome
  Thiamine salvage pathway, HMP/HET => TMP (M00899)
